Gluconeogenesis in Johnsonella ignava ATCC 51276

Class: Carbohydrate biosynthesis. Proteins placed by automatic annotation (unreviewed entries).

Member: fructose-bisphosphatase (EC 3.1.3.11). Genes: fbp (HMPREF9333_00578, G5GG88)
  beta-D-fructose 1,6-bisphosphate + H2O = beta-D-fructose 6-phosphate + phosphate [RHEA:11064]
Member: glucose-6-phosphate isomerase (EC 5.3.1.9). Genes: pgi (HMPREF9333_01359, G5GIG9)
  alpha-D-glucose 6-phosphate = beta-D-fructose 6-phosphate [RHEA:11816]
Member: triose-phosphate isomerase (EC 5.3.1.1). Genes: tpiA (HMPREF9333_00212, G5GF74)
  D-glyceraldehyde 3-phosphate = dihydroxyacetone phosphate [RHEA:18585]
Member: phosphoenolpyruvate carboxykinase (ATP) (EC 4.1.1.49). Genes: HMPREF9333_00601 (G5GGB1)
  oxaloacetate + ATP = phosphoenolpyruvate + ADP + CO2 [RHEA:18617]
Member: L-serine ammonia-lyase (EC 4.3.1.17). Genes: HMPREF9333_01524 (G5GIY4)
  L-serine = pyruvate + NH4(+) [RHEA:19169]
